MapMan bin: Phytohormone action > signalling peptides > NCRP (non-cysteine-rich-peptide) category > IMA/FEP-peptide activity > IMA/FEP precursor polypeptide
Species: Aegilops tauschii
Database: MapMan bin assignment (PLAZA 5.0)
Identifier: 11.10.1.11.1
Parent bin: Phytohormone action > signalling peptides > NCRP (non-cysteine-rich-peptide) category > IMA/FEP-peptide activity

Genes assigned to this bin (1):
- AET3Gv20151200
